Sulfate assimilation in Anser cygnoides

Class: Sulfur metabolism. Proteins placed by automatic annotation (unreviewed entries).

Other members. Genes: ENSACDG00005000890.1 (A0A8B9D3G3), PAPSS2 (A0A8B9DBM1)
